AGORA2 Corynebacterium glucuronolyticum ATCC 51866: Fatty acid biosynthesis
Organism: Corynebacterium glucuronolyticum ATCC 51866
3 reactions and 2 genes.

- 3-Hydroxy-OPC4-CoA + NAD+ <-> 3-Oxo-OPC4-CoA + H+ + NADH in the cytosol. 3-Hydroxy-OPC4-CoA :NAD+ Oxidoreductase, encoded by HMPREF0293_RS08325 or WP_005395171.1.
- 3-Hydroxy-OPC6-CoA + NAD+ <-> 3-Oxo-OPC6-CoA + H+ + NADH in the cytosol. 3-Hydroxy-OPC6-CoA:NAD+ Oxidoreductase, encoded by HMPREF0293_RS08325 or WP_005395171.1.
- 3-Hydroxy-OPC8-CoA + NAD+ <-> 3-Oxo-OPC8-CoA + H+ + NADH in the cytosol. 3-Hydroxy-OPC8-CoA:NAD+ Oxidoreductase, encoded by WP_005395171.1 or HMPREF0293_RS08325.

Genes: HMPREF0293_RS08325, WP_005395171.1